Organism: Oryza sativa japonica
Source: OryzaCyc PMN 17 (computationally predicted pathway/genome database)

Steps:
1. GMP + H2O => guanosine + phosphate (EC 3.1.3.5)
   no enzyme is linked to this step in the database
2. guanosine + H2O => D-ribofuranose + guanine (EC 3.2.2.1)
   no enzyme is linked to this step in the database
3. H+ + H2O + guanine => xanthine + ammonium (EC 3.5.4.3)
   enzyme: guanine deaminase, encoded by Os12g0468600
4. xanthine + NAD+ + H2O <=> urate + NADH + H+ (EC 1.17.1.4)
   enzyme: xanthine dehydrogenase, encoded by Os03g0429800
5. H+ + H2O + guanosine => ammonium + xanthosine (EC 3.5.4.15)
   enzyme: guanosine deaminase, encoded by Os07g0245100, Os03g0833900
   follows step 1
6. xanthosine + H2O => D-ribofuranose + xanthine (EC 3.2.2.1)
   no enzyme is linked to this step in the database

Genes (4): Os12g0468600, Os03g0429800, Os07g0245100, Os03g0833900

This is the pathway superpathway of guanosine nucleotides degradation (plants)

Identifier: PWY-6595
Pathway class: Guanosine Nucleotide Degradation
Part of: purine nucleotides degradation I (plants)
Sub-pathways: guanosine nucleotides degradation II; guanosine nucleotides degradation I
Linked pathways: urate -> urate conversion to allantoin I
